EMBL GEMs Gaetbulibacter saemankumensis DSM 17032: Transport, Outer Membrane
Organism: Gaetbulibacter saemankumensis DSM 17032
19 reactions and 8 genes.
The model file names no subsystems; reactions are grouped by the subsystem or pathway that their identifiers have in BiGG, VMH, KEGG or MetaCyc, so a group may be only a fragment of its pathway.

- 2-Dehydro-D-gluconate [extracellular space] <=> 2-Dehydro-D-gluconate [periplasm]. Ketogluconate transport via diffusion  extracellular to periplasm, no gene assigned.
- 3,4-Dihydroxybenzoate [extracellular space] <=> 3,4-Dihydroxybenzoate [periplasm]. 3,4DHBZt2, encoded by WP_027138421.1.
- 3-Methylbutanoic acid [extracellular space] <=> 3-Methylbutanoic acid [periplasm]. 3-methylbutanoic acid transport via diffusion (extracellular to periplasm), encoded by WP_027137971.1 or WP_027137972.1.
- 3-Oxoadipate [extracellular space] <=> 3-Oxoadipate [periplasm]. 3OXOADPt LPAREN ex RPAREN, no gene assigned.
- Arsenate [extracellular space] <=> Arsenate [periplasm]. Arsenate transporter (extracellular to periplasm), encoded by WP_027137971.1 or WP_027137972.1.
- Butanol [extracellular space] <=> Butanol [periplasm]. Butanol transport via diffusion (extracellular to periplasm), encoded by WP_027137971.1 or WP_027137972.1.
- Choline sulfate [extracellular space] <=> Choline sulfate [periplasm]. CHOLS LPAREN ex RPAREN, encoded by WP_027137663.1.
- Guanine [extracellular space] <=> Guanine [periplasm]. Guanine transport via diffusion (extracellular to periplasm), encoded by WP_027137971.1 or WP_027137972.1.
- Hexadecanoate (n-C16:0) [extracellular space] => Hexadecanoate (n-C16:0) [periplasm]. Hexadecanoate transport via facilitated irreversible diffusion (extracellular to periplasm), no gene assigned.
- 4-Hydroxyphenylacetate [extracellular space] <=> 4-Hydroxyphenylacetate [periplasm]. 4-hydroxyphenylacetate transport via diffusion (extracellular to periplasm), encoded by WP_035483609.1.
- KDO(2)-lipid IV(A) [periplasm] => KDO(2)-lipid IV(A) [extracellular space]. KDO(2)-lipid IV A transport via vector (periplasm to extracellular), no gene assigned.
- Octadecanoate (n-C18:0) [extracellular space] => Octadecanoate (n-C18:0) [periplasm]. Octadecanoate transport via facilitated irreversible diffusion (extracellular to periplasm), no gene assigned.
- Oxalate [extracellular space] <=> Oxalate [periplasm]. Oxalate:Formate antiporter (extracellular to periplasm), encoded by WP_027137971.1 or WP_027137972.1.
- H+ [periplasm] + Salmochelin-S4-Fe-III [extracellular space] => H+ [cytosol] + Salmochelin-S4-Fe-III [periplasm]. Salmochelin S4 Fe III transport via ton system extracellular, no gene assigned.
- Toluene [extracellular space] <=> Toluene [periplasm]. Toluene  outer membrane porin transport, encoded by WP_027137971.1 or WP_027137972.1.
- Novobiocin [extracellular space] <=> Novobiocin [periplasm]. Novobiocin transport via diffusion (extracellular to periplasm), spontaneous (no gene).
- H+ [periplasm] + Novobiocin [periplasm] => H+ [cytosol] + Novobiocin [extracellular space]. Novobiocin transport via TolC system, encoded by WP_027136763.1 and WP_027137842.1 and WP_084158121.1.
- Rifampin [extracellular space] <=> Rifampin [periplasm]. Rifampin transport via diffusion (extracellular to periplasm), spontaneous (no gene).
- H+ [periplasm] + Rifampin [periplasm] => H+ [cytosol] + Rifampin [extracellular space]. Rifampin transport via TolC system, encoded by WP_027136763.1 and WP_027137842.1 and WP_084158121.1.

Genes: WP_027138421.1, WP_027137971.1, WP_027137972.1, WP_027137663.1, WP_035483609.1, WP_027136763.1, WP_027137842.1, WP_084158121.1